Glycolate biosynthesis in Pseudomonas prosekii

Class: Organic acid metabolism. Proteins placed by automatic annotation (unreviewed entries).

Sub-pathway: glycolate from 2-phosphoglycolate
Step 1 of 1: phosphoglycolate phosphatase (EC 3.1.3.18). Genes: CS078_03710 (A0A2U2D7T0)
  2-phosphoglycolate + H2O = glycolate + phosphate [RHEA:14369]
